Organism: Cnuella takakiae. Proteins placed by automatic annotation (unreviewed entries).

Sub-pathway: UDP-alpha-D-glucuronate from UDP-alpha-D-glucose
Step 1 of 1: UDP-glucose 6-dehydrogenase (EC 1.1.1.22). Genes: SAMN05444008_106117 (A0A1M5A4X4)
  UDP-alpha-D-glucose + 2 NAD(+) + H2O = UDP-alpha-D-glucuronate + 2 NADH + 3 H(+) [RHEA:23596]

Pathway: UDP-alpha-D-glucuronate biosynthesis (nucleotide-sugar biosynthesis) in Cnuella takakiae.
